Pathway: Glycosaminoglycan biosynthesis - heparan sulfate / heparin - Bombyx mori (domestic silkworm)
KEGG pathway bmor00534
Organism: Bombyx mori (domestic silkworm) (Eukaryotes > Animals > Insects > Lepidoptera)
Genes are placed on KEGG's reference pathway by orthology. The organism may not use every step.
Class: Metabolism > Glycan biosynthesis and metabolism

Heparan sulfate (HS) and heparin (Hep) are glycosaminoglycans with repeating disaccharide units that consist of alternating residues of alpha-D-glucosamine (GlcN) and uronic acid, the latter being either beta-D-glucuronic acid (GlcA) or alpha-L-iduronic acid (IdoA). In these sugar residues, sulfation modification may be performed at various positions. Structural studies show that Hep possesses a higher degree of sulfation than HS. The biosynthesis of HS/Hep occurs with the addition of the first GlcNAc residue by EXTL3 glycosyltransferase after completion of tetrasaccharide linkage region attached to serine residue of a core protein. The chain polymeraization is then catalyzed by EXT1 and EXT2 transferases. As the chain polymerizes, HS/Hep undergoes a series of modification reactions including N-deacetylation, N-sulfation, epimerization, and subsequently O-sulfation. As final products of biosynthesis, HS is present in the form of hepran sulfate proteoglycan (HSPG) whereas Hep exists as a sugar chain without a core protein. The proteoglycan families with HS, as well as CS (chondroitin sulfate), DS (dermatan sulfate), and KS (keratan sulfate), are composed of two main types depending on the subcellular locations: cell membrane and extracellular matrix. HS/Hep has been shown to bind to a variety of molecules, such as growth factors, chemokines, morphogens, and extracellular matrix components.

Glycosaminoglycan biosynthesis, linkage tetrasaccharide (module M00057, complete in this genome):
1) [Protein]-L-serine => (Xyl)1 (Ser)1. UDP-D-xylose + [Protein]-L-serine <=> UDP + G00154 (R05925, EC 2.4.2.26). Catalysed by protein xylosyltransferase: oxt (101739145).
2) (Xyl)1 (Ser)1 => (Gal)1 (Xyl)1 (Ser)1. UDP-D-galactose + G00154 <=> UDP + G00155 (R05926, EC 2.4.1.133). Catalysed by xylosylprotein 4-beta-galactosyltransferase: 101735627, beta4GalT7 (101735491).
3) (Gal)1 (Xyl)1 (Ser)1 => (Gal)2 (Xyl)1 (Ser)1. UDP-D-galactose + G00155 <=> UDP + G00156 (R05927, EC 2.4.1.134). Catalysed by galactosylxylosylprotein 3-beta-galactosyltransferase: beta3GalTII (101740645).
4) (Gal)2 (Xyl)1 (Ser)1 => (Gal)2 (GlcA)1 (Xyl)1 (Ser)1. UDP-D-glucuronate + G00156 <=> UDP + G00157 (R05928, EC 2.4.1.135). Catalysed by galactosylgalactosylxylosylprotein 3-beta-glucuronosyltransferase 3: GlcAT-I (101743406).

Glycosaminoglycan biosynthesis, heparan sulfate backbone (module M00059, complete in this genome):
1) (Gal)2 (GlcA)1 (Xyl)1 (Ser)1 => (Gal)2 (GlcA)1 (GlcNAc)1 (Xyl)1 (Ser)1. UDP-N-acetyl-D-glucosamine + G00157 <=> UDP + G00162 (R05930, EC 2.4.1.223). Catalysed by alpha-1,4-N-acetylglucosaminyltransferase EXTL3: botv (101742984).
2) (Gal)2 (GlcA)1 (GlcNAc)1 (Xyl)1 (Ser)1 => (Gal)2 (GlcA)2 (GlcNAc)1 (Xyl)1 (Ser)1. UDP-D-glucuronate + G00162 <=> UDP + G00163 (R05935, EC 2.4.1.225). Catalysed by glucuronyl/N-acetylglucosaminyl transferase EXT1: ttv (101736061); glucuronyl/N-acetylglucosaminyl transferase EXT2: sotv (101741346).
3) (Gal)2 (GlcA)2 (GlcNAc)1 (Xyl)1 (Ser)1 => (Gal)2 (GlcA)2 (GlcNAc)2 (Xyl)1 (Ser)1. UDP-N-acetyl-D-glucosamine + G00163 <=> UDP + G00164 (R05936, EC 2.4.1.224). Catalysed by alpha-1,4-N-acetylglucosaminyltransferase EXTL3: botv.

Further reactions:
- G00164 + UDP-D-glucuronate <=> G00165 + UDP (R10138, EC 2.4.1.225). Catalysed by glucuronyl/N-acetylglucosaminyl transferase EXT1: ttv; glucuronyl/N-acetylglucosaminyl transferase EXT2: sotv.
- G00165 + UDP-N-acetyl-D-glucosamine <=> G13062 + UDP (R10139, EC 2.4.1.224). Catalysed by glucuronyl/N-acetylglucosaminyl transferase EXT1: ttv; glucuronyl/N-acetylglucosaminyl transferase EXT2: sotv.

Other genes on the map:
- sfl (101743047): bifunctional heparan sulfate N-deacetylase/N-sulfotransferase [K02577; EC 3.5.1.-, 2.8.2.8]
- Hsepi (101736603): D-glucuronyl C5-epimerase [K01793; EC 5.1.3.17]
- Hs2st (101736578): heparin sulfate O-sulfotransferase [K02513; EC 2.8.2.-]
- Hs6st (101737390): heparan-sulfate 6-O-sulfotransferase 2 isoform X1 [K02514; EC 2.8.2.-]
- Hs3st-B (101745633): heparan sulfate glucosamine 3-O-sulfotransferase 3B1 [K07809; EC 2.8.2.30]
- Hs3st-A (101740692): heparan sulfate glucosamine 3-O-sulfotransferase 5 [K08104; EC 2.8.2.23]

Modules complete in this genome:
- Glycosaminoglycan biosynthesis, linkage tetrasaccharide (M00057)
- Glycosaminoglycan biosynthesis, heparan sulfate backbone (M00059)
